Bacterial secretion system - Paraburkholderia terrae
KEGG pathway pter03070
Organism: Paraburkholderia terrae (Prokaryotes > Bacteria > Betaproteobacteria > Paraburkholderia)
Projected from a reference pathway through KEGG orthologs, so not all of it need apply to this organism.
Class: Environmental Information Processing > Membrane transport

[Genes]
  C2L65_25030: type I secretion protein TolC [K12340]
  C2L65_27510: hemolysin D [K11003]
  C2L65_27500: peptidase C39 [K11004]
  C2L65_37060: EscC/YscC/HrcC family type III secretion system outer membrane ring protein [K03219]
  C2L65_37095: EscJ/YscJ/HrcJ family type III secretion inner membrane ring protein [K03222]
  C2L65_37130: EscR/YscR/HrcR family type III secretion system export apparatus protein [K03226]
  C2L65_37135: EscS/YscS/HrcS family type III secretion system export apparatus protein [K03227]
  C2L65_37070: EscT/YscT/HrcT family type III secretion system export apparatus protein [K03228]
  C2L65_37110: EscU/YscU/HrcU family type III secretion system export apparatus switch protein [K03229]
  C2L65_37115: EscV/YscV/HrcV family type III secretion system export apparatus protein [K03230]
  C2L65_37080: EscN/YscN/HrcN family type III secretion system ATPase [K03224; EC 7.4.2.8]
  C2L65_37125: YscQ/HrcQ family type III secretion apparatus protein [K03225]
  C2L65_37085: HrpE/YscL family type III secretion apparatus protein [K03223]
  C2L65_39800: general secretion pathway protein GspD [K02453]
  C2L65_40250: secretion protein [K02453]
  gspD (C2L65_15965): type II secretion system protein GspD [K02453]
  C2L65_15980: general secretion pathway protein GspC [K02452]
  C2L65_39830: type II secretion system F family protein [K02455]
  C2L65_40280: type II secretion system F family protein [K02455]
  gspF (C2L65_15975): type II secretion system protein GspF [K02455]
  C2L65_39790: type II secretion system protein [K02456]
  C2L65_39795: type II secretion system protein [K02456]
  gspG (C2L65_39835): type II secretion system protein GspG [K02456]
  C2L65_40240: type II secretion system protein [K02456]
  C2L65_40245: type II secretion system protein [K02456]
  gspG (C2L65_40285): type II secretion system protein GspG [K02456]
  gspG (C2L65_15985): type II secretion system protein GspG [K02456]
  gspH (C2L65_15990): type II secretion system protein GspH [K02457]
  gspI (C2L65_15995): type II secretion system protein GspI [K02458]
  C2L65_16000: prepilin-type N-terminal cleavage/methylation domain-containing protein [K02459]
  C2L65_16005: general secretion pathway protein GspK [K02460]
  gspL (C2L65_16010): type II secretion system protein GspL [K02461]
  C2L65_16015: type II secretion system protein M [K02462]
  C2L65_39825: type II/IV secretion system protein [K02454; EC 7.4.2.8]
  C2L65_40275: type II/IV secretion system protein [K02454; EC 7.4.2.8]
  gspE (C2L65_15970): type II secretion system protein GspE [K02454; EC 7.4.2.8]
  secD (C2L65_13065): protein translocase subunit SecD [K03072]
  C2L65_13070: protein translocase subunit SecF [K03074]
  C2L65_14760: preprotein translocase subunit SecE [K03073]
  C2L65_10610: preprotein translocase subunit SecG [K03075]
  C2L65_14590: preprotein translocase subunit SecY [K03076]
  C2L65_13060: preprotein translocase subunit YajC [K03210]
  C2L65_16110: membrane protein insertase YidC [K03217]
  C2L65_13755: preprotein translocase subunit SecA [K03070; EC 7.4.2.8]
  C2L65_01525: signal recognition particle-docking protein FtsY [K03110]
  C2L65_01325: protein-export protein SecB [K03071]
  C2L65_13640: signal recognition particle protein [K03106; EC 3.6.5.4]
  C2L65_14215: twin-arginine translocase subunit TatA [K03116]
  tatB (C2L65_14210): twin-arginine translocase subunit TatB [K03117]
  tatC (C2L65_14205): twin-arginine translocase subunit TatC [K03118]
  C2L65_45285: lytic transglycosylase [K03194]
  C2L65_45275: type VI secretion protein [K03198]
  C2L65_45265: type VI secretion protein [K03200]
  C2L65_45240: conjugal transfer protein TrbG [K03204]
  C2L65_45255: conjugal transfer protein TrbL [K03201]
  C2L65_45245: type IV secretion system protein [K03203]
  C2L65_45235: conjugal transfer protein TrbI [K03195]
  C2L65_45270: transporter [K03199; EC 7.4.2.8]
  virB11 (C2L65_45225): P-type DNA transfer ATPase VirB11 [K03196; EC 7.4.2.8]
  C2L65_45205: conjugal transfer protein TraG [K03205; EC 7.4.2.8]
  C2L65_33940: type VI secretion system tip protein VgrG [K11904]
  C2L65_31530: type VI secretion system tip protein VgrG [K11904]
  C2L65_26170: type VI secretion system tip protein VgrG [K11904]
  C2L65_41585: type VI secretion system tip protein VgrG [K11904]
  C2L65_28240: type VI secretion system tip protein VgrG [K11904]
  C2L65_35035: type VI secretion system tip protein VgrG [K11904]
  C2L65_35000: type VI secretion system tube protein Hcp [K11903]
  C2L65_21255: type VI secretion system tube protein Hcp [K11903]
  C2L65_29335: type VI secretion system tube protein Hcp [K11903]
  C2L65_29355: type VI secretion system lipoprotein TssJ [K11906]
  C2L65_31560: type VI secretion protein VasK [K11891]
  icmF (C2L65_35055): type VI secretion system membrane subunit TssM [K11891]
  C2L65_35050: type VI secretion system protein TssL [K11892]
  clpV (C2L65_35025): type VI secretion system ATPase TssH [K11907]
  clpV (C2L65_29330): type VI secretion system ATPase TssH [K11907]
